Organism: Fusarium heterosporum. Proteins placed by automatic annotation (unreviewed entries).

Other members. Genes: FHETE_4121 (A0A8H5THU7), FHETE_1128 (A0A8H5TZW7), FHETE_9828 (A0A8H5WFZ8), FHETE_5602 (A0A8H5WRP3)

Pathway: L-arabinan degradation (glycan metabolism) in Fusarium heterosporum.
